L-methionine biosynthesis via salvage pathway in Sulfurimonas autotrophica DSM 16294

Class: Amino-acid biosynthesis. Proteins placed by automatic annotation (unreviewed entries).

Other members. Genes: Saut_0788 (E0UQV6)
